UMP biosynthesis via salvage pathway in Nesterenkonia sandarakina

Class: Pyrimidine metabolism. Proteins placed by automatic annotation (unreviewed entries).

Sub-pathway: UMP from uracil
Step 1 of 1: uracil phosphoribosyltransferase (EC 2.4.2.9). Genes: upp (BCL67_1035, A0A2T0YR40), upp (HNR11_000301, A0A7Z0E7F2)
  UMP + diphosphate = 5-phospho-alpha-D-ribose 1-diphosphate + uracil [RHEA:13017]
